Pathway: Glutathione metabolism - Manihot esculenta (cassava)
KEGG pathway mesc00480
Organism: Manihot esculenta (cassava) (Eukaryotes > Plants > Eudicots > Spurge family)
Projected from a reference pathway through KEGG orthologs, so not all of it need apply to this organism.
Class: Metabolism > Metabolism of other amino acids

Glutathione biosynthesis, glutamate => glutathione (module M00118, complete in this genome):
1. L-Glutamate => gamma-L-Glutamyl-L-cysteine. ATP + L-Glutamate + L-Cysteine <=> ADP + Orthophosphate + gamma-L-Glutamyl-L-cysteine (R00894, EC 6.3.2.2). Catalysed by glutamate---cysteine ligase: 110609607.
2. gamma-L-Glutamyl-L-cysteine => Glutathione. ATP + gamma-L-Glutamyl-L-cysteine + Glycine <=> ADP + Orthophosphate + Glutathione (R00497, EC 6.3.2.3). Catalysed by glutathione synthase: 110622968, 110620972.

Further reactions:
- gamma-L-Glutamyl-L-cysteine => L-Cysteine + 5-Oxoproline. gamma-L-Glutamyl-L-cysteine <=> 5-Oxoproline + L-Cysteine (R02743, EC 4.3.2.9). Catalysed by gamma-glutamylcyclotransferase, plant: 110603046, 110606600.
- 5-Oxoproline => L-Glutamate. ATP + 5-Oxoproline + 2 H2O <=> ADP + Orthophosphate + L-Glutamate (R00251, EC 3.5.2.9). Catalysed by 5-oxoprolinase (ATP-hydrolysing): 110626105.
- NADPH + Glutathione disulfide => NADP+ + Glutathione. 2 Glutathione + NADP+ <=> Glutathione disulfide + NADPH + H+ (R00115, EC 1.8.1.7). Catalysed by glutathione reductase (NADPH): 110615642, 110602458, 110611265.
- Glutathione => Glutathione disulfide. Hydrogen peroxide + 2 Glutathione <=> Glutathione disulfide + 2 H2O (R00274, EC 1.11.1.9). Catalysed by glutathione peroxidase: 110609614, 110616911, 110625843, 110603706, 110611307, 122723106.
- Glutathione => Cys-Gly + L-Glutamate. Glutathione + H2O <=> Cys-Gly + L-Glutamate (R00494, EC 3.4.19.13). Catalysed by gamma-glutamyltranspeptidase / glutathione hydrolase / leukotriene-C4 hydrolase: 110630582, 110612353, 110603843.
- Cys-Gly => Glycine + L-Cysteine. Cys-Gly + H2O <=> L-Cysteine + Glycine (R00899, EC 3.4.11.1, 3.4.11.2). Catalysed by leucyl aminopeptidase: 110617336; aminopeptidase N: 110605139.
- Glutathione <=> Glutathione disulfide. Dehydroascorbate + 2 Glutathione <=> Glutathione disulfide + Ascorbate (R01108, EC 1.8.5.1). Catalysed by glutathione dehydrogenase/transferase: 110601236, 110623873.
- Glutathione + L-Amino acid => (5-L-Glutamyl)-L-amino acid + Cys-Gly. Glutathione + L-Amino acid <=> Cys-Gly + (5-L-Glutamyl)-L-amino acid (R01262, EC 2.3.2.2). Catalysed by gamma-glutamyltranspeptidase / glutathione hydrolase / leukotriene-C4 hydrolase: 110630582, 110612353, 110603843.
- (5-L-Glutamyl)-L-amino acid <=> 5-Oxoproline + L-Amino acid (R03749, EC 4.3.2.9). Catalysed by gamma-glutamylcyclotransferase, plant: 110603046, 110606600.
- RX + Glutathione => R-S-Glutathione. RX + Glutathione <=> Halide + R-S-Glutathione (R03522, EC 2.5.1.18). Catalysed by glutathione S-transferase: 110608796, 110623542, 110628561, 110608778, 110601968, 110627718, 110617917, 110608700, 110610814, 110619286, 110622469, 110608603, 110620278, 110622459, 110622461, 110623479, 110623480, 110622308, 110622309, 110608751, 110608752, 110608753, 110608754, 110608755, 110620441, 110606624, 110625065, 110625076, 110626138, 110626139, 110623670, 110625798, 110625801, 110625802, 110613521, 110621027, 110610074, 110610322, 110614493, 110609934, 110622687, 110599667, 110602940, 110602941, 110602942, 110605058, 110602561, 110607058, 110630293, 110618789, 110608947, 110622001, 110622002, 110612106, 110616305, 110621697, 110629145, 110608015, 110612677, 122721239, 122723879, 122724458, 122724519, 122724673, 122724674, 122724678, 122725137; glutathione dehydrogenase/transferase: 110601236, 110623873.
- R-S-Glutathione => R-S-Cysteinylglycine + L-Glutamate. R-S-Glutathione + H2O <=> R-S-Cysteinylglycine + L-Glutamate (R03916, EC 2.3.2.2). Catalysed by gamma-glutamyltranspeptidase / glutathione hydrolase / leukotriene-C4 hydrolase: 110630582, 110612353, 110603843.
- R-S-Cysteinylglycine => S-Substituted L-cysteine + Glycine. R-S-Cysteinylglycine + H2O <=> S-Substituted L-cysteine + Glycine (R04951, EC 3.4.11.1, 3.4.11.2). Catalysed by leucyl aminopeptidase: 110617336; aminopeptidase N: 110605139.
- Glutathione => Glutathione disulfide. 2 Glutathione + ROOH <=> Glutathione disulfide + H2O + ROH (R12578, EC 1.11.1.27). Catalysed by peroxiredoxin 6: 110612338, 110601360.
- Tryparedoxin => Tryparedoxin disulfide. 2'-Deoxyribonucleoside diphosphate + Tryparedoxin disulfide + H2O <=> Ribonucleoside diphosphate + Tryparedoxin (R08363, EC 1.17.4.1). Catalysed by ribonucleoside-diphosphate reductase subunit M1: 110628467, 110607134; ribonucleoside-diphosphate reductase subunit M2: 110604508, 110610510.
- Trypanothione => Trypanothione disulfide. 2'-Deoxyribonucleoside diphosphate + Trypanothione disulfide + H2O <=> Ribonucleoside diphosphate + Trypanothione (R08364, EC 1.17.4.1). Catalysed by ribonucleoside-diphosphate reductase subunit M1: 110628467, 110607134; ribonucleoside-diphosphate reductase subunit M2: 110604508, 110610510.
- NADP+ => NADPH. Isocitrate + NADP+ <=> 2-Oxoglutarate + CO2 + NADPH + H+ (R00267, EC 1.1.1.42). Catalysed by isocitrate dehydrogenase: 110609596, 110600065, 110604399, 110602849.
- NADP+ => NADPH. 6-Phospho-D-gluconate + NADP+ <=> D-Ribulose 5-phosphate + CO2 + NADPH + H+ (R01528, EC 1.1.1.44). Catalysed by 6-phosphogluconate dehydrogenase: 110599854, 110630843, 110609707, 110609272.
- NADP+ => NADPH. beta-D-Glucose 6-phosphate + NADP+ <=> D-Glucono-1,5-lactone 6-phosphate + NADPH + H+ (R02736, EC 1.1.1.363, 1.1.1.49). Catalysed by glucose-6-phosphate 1-dehydrogenase: 110602125, 110629885, 110622563, 110630337, 110628269, 110604634.
- Ascorbate => Dehydroascorbate. Ascorbate + Hydrogen peroxide <=> Dehydroascorbate + 2 H2O (R00644, EC 1.11.1.11). Catalysed by L-ascorbate peroxidase: 110613836, 110621319, 110606172, 110618929, 110626416, 110627151, 110603739, 110606939, 110606978.
- L-Ornithine => Putrescine. L-Ornithine <=> Putrescine + CO2 (R00670, EC 4.1.1.17). Catalysed by ornithine decarboxylase: 110606464, 110628974.
- Putrescine => Spermidine. S-Adenosylmethioninamine + Putrescine <=> 5'-Methylthioadenosine + Spermidine (R01920, EC 2.5.1.16). Catalysed by spermidine synthase: 110629348, 110617781, 110600381, 110600399, 110628403, 110616518.
- Cadaverine => Aminopropylcadaverine. S-Adenosylmethioninamine + Cadaverine <=> 5'-Methylthioadenosine + Aminopropylcadaverine (R08359, EC 2.5.1.16). Catalysed by spermidine synthase: 110629348, 110617781, 110600381, 110600399, 110628403, 110616518.

Modules complete in this genome:
- Glutathione biosynthesis, glutamate => glutathione (M00118)
